# Cell wall organisation > lignin > monolignol conjugation and polymerization > lignin laccase

Organism: Secale cereale
Source: MapMan bin assignment (PLAZA 5.0)

Genes assigned to this bin (10):
GWHGASIY016622 GWHGASIY016615 GWHGASIY019500 GWHGASIY016617 GWHGASIY003671 GWHGASIY038541 GWHGASIY003722 GWHGASIY020830 GWHGASIY007798 GWHGASIY020828

Identifier: 21.6.2.2
Parent bin: Cell wall organisation > lignin > monolignol conjugation and polymerization
